brassinosteroid biosynthesis I

Organism: Aquilegia coerulea
Source: AcoeruleaCyc enzyme list, placed on PMN pathways by enzyme name (computationally predicted pathway/genome database)

Reaction steps:
1. campesterol => campest-4-en-3β-ol (EC 5.3.3.1; RXN-709)
   no enzyme is linked to this step in the database
2. campest-4-en-3β-ol + NAD+ => campest-4-en-3-one + NADH + H+ (EC 1.1.1.357; RXN-710)
   no enzyme is linked to this step in the database
3. H+ + campest-4-en-3-one + NADPH => (5α)-campestan-3-one + NADP+ (EC 1.3.1; RXN-711)
   no enzyme is linked to this step in the database
4. (5α)-campestan-3-one + a reduced two electron carrier => campestanol + an oxidized electron carrier (EC 1.1; RXN-712)
   no enzyme is linked to this step in the database
5. H+ + campestanol + dioxygen + NADPH => 6-deoxocathasterone + H2O + NADP+ (EC 1.14.13; RXN-773)
   enzyme: campestanol hydroxylase, encoded by Aqcoe5G389600, Aqcoe6G117800, Aqcoe1G376900
6. 6-deoxocathasterone + dioxygen + a reduced two electron carrier => 6-deoxoteasterone + H2O + an oxidized electron carrier (EC 1.14.99; RXN-774)
   enzyme: 6-deoxocathasterone hydroxylase, encoded by Aqcoe1G424100
7. 6-deoxoteasterone + an oxidized electron carrier => 3-dehydro-6-deoxoteasterone + a reduced two electron carrier (EC 1.1; RXN-775)
   no enzyme is linked to this step in the database
8. 3-dehydro-6-deoxoteasterone + a reduced two electron carrier => 6-deoxotyphasterol + an oxidized electron carrier (EC 1.1; RXN-776)
   no enzyme is linked to this step in the database
9. 6-deoxotyphasterol + dioxygen + a reduced [NADPH-hemoprotein reductase] => 6-deoxocastasterone + H2O + an oxidized [NADPH-hemoprotein reductase] (EC 1.14.14; RXN-777)
   enzyme: 6-deoxotyphasterol C-23 hydroxylase, encoded by Aqcoe5G448000, Aqcoe6G130300
10. 6-deoxocastasterone + dioxygen + NADPH + H+ => 6α-hydroxy-castasterone + H2O + NADP+ (EC 1.14.13; RXN-778)
   no enzyme is linked to this step in the database
11. 6α-hydroxy-castasterone + NADP+ => castasterone + NADPH + H+ (EC 1.1.1; RXN-779)
   enzyme: castasterone synthase, encoded by Aqcoe3G063100, Aqcoe1G468600
12. 6-deoxotyphasterol + dioxygen + NADPH + H+ => 6-hydroxytyphasterol + H2O + NADP+ (EC 1.14.13; RXN-4241)
   no enzyme is linked to this step in the database
   follows step 8
13. 6-hydroxytyphasterol + NADP+ => typhasterol + NADPH + H+ (EC 1.1.1; RXN-16171)
   no enzyme is linked to this step in the database
14. 3-dehydro-6-deoxoteasterone + dioxygen + NADPH + H+ => 3-dehydro-6-hydroxyteasterone + H2O + NADP+ (EC 1.14.13; RXN-11535)
   no enzyme is linked to this step in the database
   follows step 7
15. 3-dehydro-6-hydroxyteasterone + NADP+ => 3-dehydroteasterone + NADPH + H+ (EC 1.1.1; RXN-16173)
   no enzyme is linked to this step in the database
16. 6-deoxoteasterone + dioxygen + NADPH + H+ => 6-hydroxyteasterone + H2O + NADP+ (EC 1.14.13; RXN-11536)
   no enzyme is linked to this step in the database
   follows step 6
17. 6-hydroxyteasterone + NADP+ => teasterone + NADPH + H+ (EC 1.1.1; RXN-16172)
   no enzyme is linked to this step in the database
18. campestanol + dioxygen + a reduced two electron carrier => (6α)-hydroxycampestanol + H2O + an oxidized electron carrier (EC 1.14.99; RXN-713)
   no enzyme is linked to this step in the database
   follows step 4
19. (6α)-hydroxycampestanol + an oxidized electron carrier => 6-oxocampestanol + a reduced two electron carrier (RXN-714)
   no enzyme is linked to this step in the database
20. H+ + 6-oxocampestanol + dioxygen + NADPH => cathasterone + H2O + NADP+ (EC 1.14.13; RXN-715)
   enzyme: 6-oxocampestanol hydroxylase, encoded by Aqcoe5G389600, Aqcoe6G117800, Aqcoe1G376900
21. cathasterone + dioxygen + a reduced two electron carrier => teasterone + H2O + an oxidized electron carrier (EC 1.14.99; RXN-716)
   enzyme: cathasterone hydroxylase, encoded by Aqcoe1G424100
22. teasterone + an oxidized electron carrier => 3-dehydroteasterone + a reduced two electron carrier (RXN-717)
   no enzyme is linked to this step in the database
   follows step 17
23. 3-dehydroteasterone + a reduced two electron carrier => typhasterol + an oxidized electron carrier (RXN-718)
   no enzyme is linked to this step in the database
   follows step 15
24. typhasterol + dioxygen + a reduced two electron carrier => castasterone + H2O + an oxidized electron carrier (EC 1.14.99; RXN-719)
   enzyme: typhasterol C-23 hydroxylase, encoded by Aqcoe5G448000, Aqcoe6G130300
   follows step 13
25. H+ + castasterone + NADPH + dioxygen => brassinolide + NADP+ + H2O (EC 1.14.13; RXN-720)
   enzyme: brassinolide synthase, encoded by Aqcoe3G063100, Aqcoe1G468600
   follows step 11

Genes (8): Aqcoe5G389600, Aqcoe6G117800, Aqcoe1G376900, Aqcoe1G424100, Aqcoe5G448000, Aqcoe6G130300, Aqcoe3G063100, Aqcoe1G468600

Identifier: PWY-699
Synonyms: brassinosteroid biosynthesis - early and late C-6 oxidation pathways
Pathway class: Brassinosteroid Biosynthesis
Evidence in the reference record: experimental
References: PMID 11746219, 10982435, 11268216, 9865154, 14502988, 17138693

Summary (from the reference record of this pathway):
Brassinosteroids are steroidal hormones that regulate the growth and development of plants. Brassinosteroids are C27, C28 and C29 steroids depending on their C-24 alkyl substituents. More than 50 free, naturally occurring brassinosteroids have been identified in plants, of which brassinolide (BL) is the most biologically active C28, and together with its C28 congeners, is distributed widely in the plant kingdom [PMID 15012241]. The biosynthesis pathway of brassinolide was initially elucidated using cultured Catharanthus roseus cells. Extensive metabolic studies suggested parallel-branched brassinolide pathways, namely the early and late C-6 oxidation pathways [PMID 14502988]. It has proposed that the late C-6 oxidation pathway plays a predominant role in the light, whereas the early C-6 oxidation pathway is dominant in the dark [PMID 10982435]. Recent studies suggest that there is a crosstalk between these parallel pathways, implying that they are not totally autonomous. The operation of an early C-22 oxidation branch of the brassinosteroid biosynthetic pathway has also been demonstrated (see brassinosteroid biosynthesis II) [PMID 12376657]. Thus, brassinosteroid biosynthesis pathways are highly networked. The identification of Arabidopsis mutants defective in enzymes of the various branches of the brassinosteroids biosynthesis pathway has been instrumental in the elucidation of the many steps of the biosynthesis of those compounds. Those mutants often display a dwarf phenotype. Although the current evidence indicates that both the early and late C-6 oxidation pathways are common in the plant kingdom, as seen in plants such as rice, pea and zinnia [PMID 11161013, 12223591, 12445121], it appears that in tomato and tobacco the late C-6 oxidation pathway is predominant as endogenous brassinosteroids of these species comprise only members of this branch [PMID 11551544, 10631252, 9990098]. A putative brassinosteroid receptor has been described: BRI1 [PMID 11268216]. Although many of the genes encoding brassinosteroid biosynthetic enzymes have been cloned using brassinosteroid biosynthetic mutants, with the exception of the enzymes encoded by DWF4 and DET2, few have been expressed and purified.
